Tetrahydrofolate biosynthesis in Methylacidimicrobium cyclopophantes

Class: Cofactor biosynthesis. Proteins placed by automatic annotation (unreviewed entries).

Other members. Genes: folK (MAMC_01115, A0A5E6MC70)
